A KEGG organism pathway
Organism: Acidihalobacter ferrooxydans (Prokaryotes > Bacteria > other Gammaproteobacteria > Acidihalobacter)
The steps and any description are KEGG's general ones. This genome's genes are matched to them by orthology.

## Genes
* BW247_14460: D-alanyl-D-alanine dipeptidase [K08641; EC 3.4.13.22]
* BW247_02735: D-alanine--D-alanine ligase [K01921; EC 6.3.2.4]
* BW247_06390: alanine racemase [K01775; EC 5.1.1.1]
* BW247_02700: hypothetical protein [K01929; EC 6.3.2.10]
* BW247_02705: phospho-N-acetylmuramoyl-pentapeptide-transferase [K01000; EC 2.7.8.13]

Name of this pathway: Vancomycin resistance - Acidihalobacter ferrooxydans
KEGG pathway afy01502
Class: Human Diseases > Drug resistance: antimicrobial

Vancomycin (VCM) is a glycopeptide antibiotic agent that inhibits the synthesis of peptidolgycan in the production of bacterial cell walls. It is active in most Gram-positive bacteria and acts by binding to the D-Ala-D-Ala C-terminus of pentapeptide, thus blocking the addition of subunits to the peptidoglycan backbone. The resistance to VCM was first described among enterococci in the late 1980s in Europe. Subsequently, vancomycin-resistant enteococci (VRE) have been observed in many countries. The genes encoding resistance are carried on plasmids that can tranfer themselves from cell to cell and on tranponsons that can jump from plamids to the chromosome. Up to now, at least six resistance operon types are characterized, namely VanA, VanB, VanC, VanD, VanE and VanG. The VanA and VanB operons are detected on plasmids or in the chromosome, whereas the rest are found in the chromosome. In addition, Streptomyces, which is non-pathogenic, non-glycopeptide-producing actinomycete, also shows high-level resistance to VCM. In Streptomyces, novel genes (vanK and vanJ) are characterized with no counterparts found in the resistance clusters of pathogenic bacteria. The expression of vancomycin resistance pathway is induced by the VanS-VanR two component system, and D-Ala-D-Lac or D-Ala-D-Ser dipsipeptides are formed in place of D-Ala-D-Ala dipeptide. Thus, VCM cannot bind to pentadepsipeptide[D-Lac] or pentadepsipeptide[D-Ser]. The D-Ala-D-Lac variation shows high levels of resistance to VCM, especially in VanA type, wheras the D-Ala-D-Ser variation shows low levels of resistance. The modified pepidoglycan can interact with cross-linking enzymes (PBPs), thus cell wall is successfully formed.
